Triacylglycerol biosynthesis in Gonapodya prolifera JEL478

Class: Glycerolipid metabolism. Proteins placed by automatic annotation (unreviewed entries).

Member: diacylglycerol O-acyltransferase (EC 2.3.1.20). Genes: M427DRAFT_60837 (A0A139A3C4), M427DRAFT_108777 (A0A139ASE2)
  an acyl-CoA + a 1,2-diacyl-sn-glycerol = a triacyl-sn-glycerol + CoA [RHEA:10868]
Member: diacylglycerol O-acyltransferase (EC 2.3.1.20); long-chain-alcohol O-fatty-acyltransferase (EC 2.3.1.75). Genes: M427DRAFT_262885 (A0A138ZWT1), M427DRAFT_483442 (A0A139A1B9), M427DRAFT_53402 (A0A139AQC2), M427DRAFT_67063 (A0A139ARP0), M427DRAFT_65452 (A0A139B0M4)
  an acyl-CoA + a 1,2-diacyl-sn-glycerol = a triacyl-sn-glycerol + CoA [RHEA:10868]
  a long chain fatty alcohol + a fatty acyl-CoA = a long-chain alcohol wax ester + CoA [RHEA:38443]
